Spermidine biosynthesis in Thermomonas haemolytica

Class: Amine and polyamine biosynthesis. Proteins placed by automatic annotation (unreviewed entries).

Sub-pathway: spermidine from putrescine
Step 1 of 1: spermidine synthase (EC 2.5.1.16). Genes: speE (EDC34_102300, A0A4R3N9Y2)
  S-adenosyl 3-(methylsulfanyl)propylamine + putrescine = S-methyl-5'-thioadenosine + spermidine + H(+) [RHEA:12721]
